IFNL1: predicted functional interactions
Reactome functional interaction network. Organism: Homo sapiens.

IFNL1 has a predicted functional interaction (classifier score) with IFNL2 (0.96).